Pentose and glucuronate interconversions - Adelges cooleyi (spruce gall adelgid)
KEGG pathway acoo00040
Organism: Adelges cooleyi (spruce gall adelgid) (Eukaryotes > Animals > Insects > other Insecta)
Derived from the reference map by orthology, which does not show that the pathway is active here.
Class: Metabolism > Carbohydrate metabolism

Glucuronate pathway (uronate pathway) (module M00014, complete in this genome):
1. UDP-glucose <=> UDP-glucuronate. UDP-glucose + H2O + 2 NAD+ <=> UDP-glucuronate + 2 NADH + 2 H+ (R00286, EC 1.1.1.22). Catalysed by UDPglucose 6-dehydrogenase: sgl (126846499).
2. UDP-glucuronate <=> beta-D-Glucuronoside. UDP-glucuronate + ROH <=> UDP + beta-D-Glucuronoside (R01383, EC 2.4.1.17). Catalysed by glucuronosyltransferase: 126832861, 126832862, 126832863, 126832864, 126832913, 126834576, 126834745, 126835293, 126835305, 126835306, 126835711, 126835713, 126836114, 126836251, 126836435, 126837003, 126837341, 126837468, 126837470, 126837474, 126837476, 126839967, 126840675, 126840724, 126841045, 126841570, 126841571, 126841581, 126841582, 126841583, 126841585, 126841586, 126843889, 126845515, 126845733, 126845963, 126845964, 126846360, 126847566.
3. beta-D-Glucuronoside => D-Glucuronate. H2O + beta-D-Glucuronoside <=> D-Glucuronate + Alcohol (R01478, EC 3.2.1.31). Catalysed by beta-glucuronidase: 126843560, 126847140.
4. D-Glucuronate <=> L-Gulonate. L-Gulonate + NADP+ <=> D-Glucuronate + NADPH + H+ (R01481, EC 1.1.1.2). Catalysed by alcohol dehydrogenase (NADP+): 126833799.
5. L-Gulonate <=> 3-Dehydro-L-gulonate. L-Gulonate + NAD+ <=> 3-Dehydro-L-gulonate + NADH + H+ (R02640, EC 1.1.1.45). Catalysed by L-gulonate 3-dehydrogenase: 126846632.
6. 3-Dehydro-L-gulonate <=> L-Xylulose. 3-Dehydro-L-gulonate <=> L-Xylulose + CO2 (R01905, EC 4.1.1.34). Catalysed by dehydro-L-gulonate decarboxylase: 126838400.
7. L-Xylulose <=> Xylitol. Xylitol + NADP+ <=> L-Xylulose + NADPH + H+ (R01904, EC 1.1.1.10). Catalysed by L-xylulose reductase: 126834373, 126834693, 126834797.
8. Xylitol <=> D-Xylulose. Xylitol + NAD+ <=> D-Xylulose + NADH + H+ (R01896, EC 1.1.1.14). Catalysed by L-iditol 2-dehydrogenase: 126835692.
9. D-Xylulose <=> D-Xylulose 5-phosphate. ATP + D-Xylulose <=> ADP + D-Xylulose 5-phosphate (R01639, EC 2.7.1.17). Catalysed by xylulokinase: 126840383.

Further reactions:
  D-Glucose 1-phosphate => UDP-glucose. UTP + D-Glucose 1-phosphate <=> Diphosphate + UDP-glucose (R00289, EC 2.7.7.9). Catalysed by UTP--glucose-1-phosphate uridylyltransferase: UGP (126833951), 126839768.
  Xylitol <=> D-Xylose. Xylitol + NADP+ <=> D-Xylose + NADPH + H+ (R01431, EC 1.1.1.21). Catalysed by aldehyde reductase: 126833324, 126833603.
  D-Xylose => D-Xylonolactone. D-Xylose + NADP+ <=> D-Xylonolactone + NADPH + H+ (R01430, EC 1.1.1.179). Catalysed by dihydrodiol dehydrogenase / D-xylose 1-dehydrogenase (NADP): 126836125, 126837403.
  D-Ribulose 5-phosphate <=> D-Xylulose 5-phosphate (R01529, EC 5.1.3.1). Catalysed by ribulose-phosphate 3-epimerase: Rpe (126840712).
  D-Ribulose <=> D-Ribulose 5-phosphate. ATP + D-Ribulose <=> ADP + D-Ribulose 5-phosphate (R01526, EC 2.7.1.47). Catalysed by D-ribulokinase: 126838397.
  L-Arabitol <=> L-Arabinose. L-Arabitol + NAD+ <=> L-Arabinose + NADH + H+ (R01758, EC 1.1.1.21). Catalysed by aldehyde reductase: 126833324, 126833603.
  L-Arabitol <=> L-Arabinose. L-Arabitol + NADP+ <=> L-Arabinose + NADPH + H+ (R01759, EC 1.1.1.21). Catalysed by aldehyde reductase: 126833324, 126833603.

Modules complete in this genome:
  Glucuronate pathway (uronate pathway) (M00014)
